D-glycero-D-manno-heptose 7-phosphate biosynthesis in Candidatus Electronema aureum

Class: Carbohydrate biosynthesis. Proteins placed by automatic annotation (unreviewed entries).

Sub-pathway: D-glycero-alpha-D-manno-heptose 7-phosphate and D-glycero-beta-D-manno-heptose 7-phosphate from sedoheptulose 7-phosphate
Step 1 of 1: D-sedoheptulose-7-phosphate isomerase (EC 5.3.1.28). Genes: gmhA (CDV28_1462, A0A521FYX1)
  2 D-sedoheptulose 7-phosphate = D-glycero-alpha-D-manno-heptose 7-phosphate + D-glycero-beta-D-manno-heptose 7-phosphate [RHEA:27489]
